# Galactose metabolism - Arthrobacter jinronghuae
KEGG pathway ajr00052
Organism: Arthrobacter jinronghuae (Prokaryotes > Bacteria > Actinomycetota > Arthrobacter)
The steps and any description are KEGG's general ones. This genome's genes are matched to them by orthology.
Only part of this genome's gene assignments is listed here.
Class: Metabolism > Carbohydrate metabolism

[Galactose degradation, Leloir pathway, galactose => alpha-D-glucose-1P (module M00632, complete in this genome)]
Step 1: D-Galactose <=> alpha-D-Galactose (R10619, EC 5.1.3.3). Catalysed by aldose 1-epimerase: N2K98_03720, N2K98_04410.
Step 2: alpha-D-Galactose => alpha-D-Galactose 1-phosphate. ATP + alpha-D-Galactose <=> ADP + alpha-D-Galactose 1-phosphate (R01092, EC 2.7.1.6). Catalysed by galactokinase: galK (N2K98_02010).
Step 3: alpha-D-Galactose 1-phosphate + UDP-glucose <=> UDP-alpha-D-galactose + D-Glucose 1-phosphate. UDP-glucose + alpha-D-Galactose 1-phosphate <=> D-Glucose 1-phosphate + UDP-alpha-D-galactose (R00955, EC 2.7.7.12). Catalysed by UDPglucose--hexose-1-phosphate uridylyltransferase: galT (N2K98_02005).
Step 4: UDP-alpha-D-galactose <=> UDP-glucose. UDP-glucose <=> UDP-alpha-D-galactose (R00291, EC 5.1.3.2). Catalysed by UDP-glucose 4-epimerase: N2K98_09710, galE (N2K98_12740).

[Further reactions]
  UDP-alpha-D-galactose <=> UDP-alpha-D-galactofuranose (R00505, EC 5.4.99.9). Catalysed by UDP-galactopyranose mutase: glf (N2K98_12215).
  D-Galactonate => 2-Dehydro-3-deoxy-D-galactonate. D-Galactonate <=> 2-Dehydro-3-deoxy-D-galactonate + H2O (R03033, EC 4.2.1.6). Catalysed by galactonate dehydratase: dgoD (N2K98_05255).
  D-Tagatose 6-phosphate <=> D-Tagatose 1,6-bisphosphate. D-Tagatose 6-phosphate + ATP <=> D-Tagatose 1,6-bisphosphate + ADP (R03236, EC 2.7.1.11). Catalysed by ATP-dependent phosphofructokinase / diphosphate-dependent phosphofructokinase: N2K98_13565.
  alpha-D-Glucose <=> alpha-D-Glucose 6-phosphate. ATP + alpha-D-Glucose <=> ADP + alpha-D-Glucose 6-phosphate (R01786, EC 2.7.1.2). Catalysed by glucokinase: N2K98_06740.
  Sucrose => D-Glucose + D-Fructose. Sucrose + H2O <=> D-Fructose + D-Glucose (R00801, EC 3.2.1.10, 3.2.1.20). Catalysed by oligo-1,6-glucosidase: N2K98_12030; alpha-glucosidase: N2K98_02400, N2K98_09415.
  D-Glucose 1-phosphate <=> UDP-glucose. UTP + D-Glucose 1-phosphate <=> Diphosphate + UDP-glucose (R00289, EC 2.7.7.9). Catalysed by UTP--glucose-1-phosphate uridylyltransferase: galU (N2K98_12930).
  D-Glucose 1-phosphate <=> alpha-D-Glucose 6-phosphate (R00959, EC 5.4.2.2). Catalysed by phosphoglucomutase: pgm (N2K98_00345).

[Modules complete in this genome]
  Galactose degradation, Leloir pathway, galactose => alpha-D-glucose-1P (M00632)
  UDP-Gal biosynthesis, Gal => UDP-Gal (M00554)
  UDP-Galf biosynthesis, UDP-Glc => UDP-Galf (M01004)
